Pathway: Novobiocin biosynthesis - Methylovorus glucosotrophus
KEGG pathway mei00401
Organism: Methylovorus glucosotrophus (Prokaryotes > Bacteria > Betaproteobacteria > Methylovorus)
Derived from the reference map by orthology, which does not show that the pathway is active here.
Class: Metabolism > Biosynthesis of other secondary metabolites

## Reactions
- L-Tyrosine <=> 3-(4-Hydroxyphenyl)pyruvate. L-Tyrosine + 2-Oxoglutarate <=> 3-(4-Hydroxyphenyl)pyruvate + L-Glutamate (R00734, EC 2.6.1.1, 2.6.1.9). Catalysed by aspartate aminotransferase: Msip34_1261; histidinol-phosphate aminotransferase: Msip34_1531, Msip34_0267.
- Prephenate => 3-(4-Hydroxyphenyl)pyruvate. Prephenate + NAD+ <=> 3-(4-Hydroxyphenyl)pyruvate + CO2 + NADH + H+ (R01728, EC 1.3.1.12). Catalysed by prephenate dehydrogenase: Msip34_1108.
